Propanoate metabolism - Mammaliicoccus stepanovicii
KEGG pathway sste00640
Organism: Mammaliicoccus stepanovicii (Prokaryotes > Bacteria > Bacilli > Mammaliicoccus)
Derived from the reference map by orthology, which does not show that the pathway is active here.
Class: Metabolism > Carbohydrate metabolism

[Reactions]
- Propanoyl-CoA <=> Propionyladenylate. Propionyladenylate + CoA <=> AMP + Propanoyl-CoA (R00926, EC 6.2.1.1). Catalysed by acetyl-CoA synthetase: acs (SAMEA4384403_1010).
- Propionyladenylate <=> Propanoate. ATP + Propanoate <=> Diphosphate + Propionyladenylate (R01354, EC 6.2.1.1). Catalysed by acetyl-CoA synthetase: acs.
- Propanoyl phosphate <=> Propanoyl-CoA. Propanoyl-CoA + Orthophosphate <=> Propanoyl phosphate + CoA (R00921, EC 2.3.1.8). Catalysed by phosphate acetyltransferase: pta_2 (SAMEA4384403_2279).
- 2-Oxobutanoate <=> Propanoyl-CoA. 2-Oxobutanoate + CoA <=> Propanoyl-CoA + Formate (R06987, EC 2.3.1.54). Catalysed by formate C-acetyltransferase: pflB (SAMEA4384403_0066).
- Thiamin diphosphate + 2-Oxobutanoate => 2-(alpha-Hydroxypropyl)thiamine diphosphate. 2-Oxobutanoate + Thiamin diphosphate <=> 2-(alpha-Hydroxypropyl)thiamine diphosphate + CO2 (R10996, EC 1.2.4.4). Catalysed by 2-oxoisovalerate dehydrogenase E1 component subunit alpha: bfmBAA (SAMEA4384403_1263); 2-oxoisovalerate dehydrogenase E1 component subunit beta: bfmBAB (SAMEA4384403_1264).
- 2-(alpha-Hydroxypropyl)thiamine diphosphate + Enzyme N6-(lipoyl)lysine <=> Enzyme N6-(S-propyldihydrolipoyl)lysine + Thiamin diphosphate (R10997, EC 1.2.4.4). Catalysed by 2-oxoisovalerate dehydrogenase E1 component subunit alpha: bfmBAA; 2-oxoisovalerate dehydrogenase E1 component subunit beta: bfmBAB.
- Enzyme N6-(S-propyldihydrolipoyl)lysine => Enzyme N6-(dihydrolipoyl)lysine + Propanoyl-CoA. Propanoyl-CoA + Enzyme N6-(dihydrolipoyl)lysine <=> CoA + Enzyme N6-(S-propyldihydrolipoyl)lysine (R10998, EC 2.3.1.168). Catalysed by 2-oxoisovalerate dehydrogenase E2 component (dihydrolipoyl transacylase): pdhC_1 (SAMEA4384403_1265).
- Enzyme N6-(dihydrolipoyl)lysine => Enzyme N6-(lipoyl)lysine. Enzyme N6-(dihydrolipoyl)lysine + NAD+ <=> Enzyme N6-(lipoyl)lysine + NADH + H+ (R07618, EC 1.8.1.4). Catalysed by dihydrolipoyl dehydrogenase: SAMEA4384403_1262, pdhD (SAMEA4384403_1728).
- Propanoate <=> Propanoyl-CoA. Acetyl-CoA + Propanoate <=> Acetate + Propanoyl-CoA (R00928, EC 2.8.3.1). Catalysed by propionate CoA-transferase: ctfA (SAMEA4384403_0202).
- Propanoate <=> Propanoyl phosphate. ATP + Propanoate <=> ADP + Propanoyl phosphate (R01353, EC 2.7.2.1). Catalysed by acetate kinase: ackA (SAMEA4384403_1035).
- beta-Alanine <=> 3-Oxopropanoate. beta-Alanine + 2-Oxoglutarate <=> 3-Oxopropanoate + L-Glutamate (R00908, EC 2.6.1.19). Catalysed by 4-aminobutyrate aminotransferase / (S)-3-amino-2-methylpropionate transaminase / 5-aminovalerate transaminase: gabT (SAMEA4384403_2252).
- Acetyl-CoA => Malonyl-CoA. ATP + Acetyl-CoA + HCO3- <=> ADP + Orthophosphate + Malonyl-CoA (R00742, EC 6.4.1.2). Catalysed by acetyl-CoA carboxylase, biotin carboxylase subunit: accC_1 (SAMEA4384403_1157), accC_2 (SAMEA4384403_1248); acetyl-CoA carboxylase carboxyl transferase subunit alpha: accA (SAMEA4384403_1053); acetyl-CoA carboxylase carboxyl transferase subunit beta: accD (SAMEA4384403_1052); acetyl-CoA carboxylase biotin carboxyl carrier protein: accB_1 (SAMEA4384403_1156), accB_2 (SAMEA4384403_1247).
- Succinate <=> Succinyl-CoA. ATP + Succinate + CoA <=> ADP + Orthophosphate + Succinyl-CoA (R00405, EC 6.2.1.5). Catalysed by succinyl-CoA synthetase alpha subunit: sucD (SAMEA4384403_1563); succinyl-CoA synthetase beta subunit: sucC (SAMEA4384403_1564).
- 2-Hydroxybutanoic acid <=> 2-Oxobutanoate. 2-Hydroxybutanoic acid + NAD+ <=> 2-Oxobutanoate + NADH + H+ (R01000, EC 1.1.1.27). Catalysed by L-lactate dehydrogenase: lctE (SAMEA4384403_0325).
- (S)-Lactate <=> Lactoyl-CoA. Lactoyl-CoA + Propanoate <=> (S)-Lactate + Propanoyl-CoA (R01449, EC 2.8.3.1). Catalysed by propionate CoA-transferase: ctfA.
